MapMan bin: Phytohormone action > signalling peptides > NCRP (non-cysteine-rich-peptide) category > DVL/ROT-peptide activity > DVL/RTFL-precursor polypeptide
Species: Salvia bowleyana
Database: MapMan bin assignment (PLAZA 5.0)
Identifier: 11.10.1.6.1
Parent bin: Phytohormone action > signalling peptides > NCRP (non-cysteine-rich-peptide) category > DVL/ROT-peptide activity

Genes assigned to this bin (5):
- SalBow1G2982
- SalBow6G6345
- SalBow7G1955
- SalBow3G1548
- SalBow6G2192
